Pathway: Chlorocyclohexane and chlorobenzene degradation - Erwinia rhapontici
KEGG pathway erp00361
Organism: Erwinia rhapontici (Prokaryotes > Bacteria > Enterobacteria > Erwinia)
The steps and any description are KEGG's general ones. This genome's genes are matched to them by orthology.
Class: Metabolism > Xenobiotics biodegradation and metabolism

Reactions
  Chloroacetic acid => Glycolate. Chloroacetic acid + H2O <=> Glycolate + Hydrochloric acid (R05287, EC 3.8.1.2). Catalysed by 2-haloacid dehalogenase: LJN55_09535.
